S-adenosyl-L-methionine biosynthesis in Pelagomonas calceolata

Class: Amino-acid biosynthesis. Proteins placed by automatic annotation (unreviewed entries).

Sub-pathway: S-adenosyl-L-methionine from L-methionine
Step 1 of 1: methionine adenosyltransferase (EC 2.5.1.6). Genes: PECAL_1P15450 (A0A7S4A136)
  L-methionine + ATP + H2O = S-adenosyl-L-methionine + phosphate + diphosphate [RHEA:21080]

Not placed at a step:
Other members. Genes: PECAL_5P18070 (A0A8J2T0S0)
